Organism: Mus musculus (translated from human by orthology)

Regulation collected from pathway and interaction resources:
- Ar (Androgen receptor) regulates transcription of [this gene product] [HTRIdb; PMID 20610535]
- Binding partners, no direction known: Enkur [HINT, HuRI; PMID 36191189]

Target: Cfap45
Identifier: Q9D9U9
Protein name: Cilia- and flagella-associated protein 45